Aminoacyl-tRNA biosynthesis - Rufibacter radiotolerans
KEGG pathway ruf00970
Organism: Rufibacter radiotolerans (Prokaryotes > Bacteria > Bacteroidota > Rufibacter)
Projected from a reference pathway through KEGG orthologs, so not all of it need apply to this organism.
Only part of this genome's gene assignments is listed here.
Class: Genetic Information Processing > Translation

## Reactions
L-Tyrosine => L-Tyrosyl-tRNA(Tyr). ATP + L-Tyrosine + tRNA(Tyr) <=> AMP + Diphosphate + L-Tyrosyl-tRNA(Tyr) (R02918, EC 6.1.1.1). Catalysed by tyrosyl-tRNA synthetase: TH63_07915.
L-Alanine => L-Alanyl-tRNA. ATP + L-Alanine + tRNA(Ala) <=> AMP + Diphosphate + L-Alanyl-tRNA (R03038, EC 6.1.1.7). Catalysed by alanyl-tRNA synthetase: TH63_07340.
L-Arginine => L-Arginyl-tRNA(Arg). ATP + L-Arginine + tRNA(Arg) <=> AMP + Diphosphate + L-Arginyl-tRNA(Arg) (R03646, EC 6.1.1.19). Catalysed by arginyl-tRNA synthetase: TH63_11145.
L-Asparagine => L-Asparaginyl-tRNA(Asn). ATP + L-Asparagine + tRNA(Asn) <=> AMP + Diphosphate + L-Asparaginyl-tRNA(Asn) (R03648, EC 6.1.1.22). Catalysed by asparaginyl-tRNA synthetase: TH63_16245.
L-Asparaginyl-tRNA(Asn) => L-Aspartyl-tRNA(Asn). L-Asparaginyl-tRNA(Asn) + L-Glutamate + Orthophosphate + ADP <=> L-Aspartyl-tRNA(Asn) + L-Glutamine + ATP + H2O (R04212, EC 6.3.5.6). Catalysed by aspartyl-tRNA(Asn)/glutamyl-tRNA(Gln) amidotransferase subunit A: gatA (TH63_00095); aspartyl-tRNA(Asn)/glutamyl-tRNA(Gln) amidotransferase subunit B: gatB (TH63_07345); aspartyl-tRNA(Asn)/glutamyl-tRNA(Gln) amidotransferase subunit C: TH63_12320.
L-Cysteine => L-Cysteinyl-tRNA(Cys). ATP + L-Cysteine + tRNA(Cys) <=> AMP + Diphosphate + L-Cysteinyl-tRNA(Cys) (R03650, EC 6.1.1.16). Catalysed by cysteinyl-tRNA synthetase: TH63_00110.
Glutaminyl-tRNA => L-Glutamyl-tRNA(Gln). Glutaminyl-tRNA + L-Glutamate + Orthophosphate + ADP <=> L-Glutamyl-tRNA(Gln) + L-Glutamine + ATP + H2O (R03905, EC 6.3.5.7). Catalysed by aspartyl-tRNA(Asn)/glutamyl-tRNA(Gln) amidotransferase subunit A: gatA; aspartyl-tRNA(Asn)/glutamyl-tRNA(Gln) amidotransferase subunit B: gatB; aspartyl-tRNA(Asn)/glutamyl-tRNA(Gln) amidotransferase subunit C: TH63_12320.
Glycine => Glycyl-tRNA(Gly). ATP + Glycine + tRNA(Gly) <=> AMP + Diphosphate + Glycyl-tRNA(Gly) (R03654, EC 6.1.1.14). Catalysed by glycyl-tRNA synthetase: TH63_17710.
L-Histidine => L-Histidyl-tRNA(His). ATP + L-Histidine + tRNA(His) <=> AMP + Diphosphate + L-Histidyl-tRNA(His) (R03655, EC 6.1.1.21). Catalysed by histidyl-tRNA synthetase: TH63_05865.
L-Isoleucine => L-Isoleucyl-tRNA(Ile). ATP + L-Isoleucine + tRNA(Ile) <=> AMP + Diphosphate + L-Isoleucyl-tRNA(Ile) (R03656, EC 6.1.1.5). Catalysed by isoleucyl-tRNA synthetase: TH63_17700.
L-Leucine => L-Leucyl-tRNA. ATP + L-Leucine + tRNA(Leu) <=> AMP + Diphosphate + L-Leucyl-tRNA (R03657, EC 6.1.1.4). Catalysed by leucyl-tRNA synthetase: TH63_06920.
L-Lysine => L-Lysyl-tRNA. ATP + L-Lysine + tRNA(Lys) <=> AMP + Diphosphate + L-Lysyl-tRNA (R03658, EC 6.1.1.6). Catalysed by lysyl-tRNA synthetase, class II: TH63_12195.
L-Methionine => L-Methionyl-tRNA. ATP + L-Methionine + tRNA(Met) <=> AMP + Diphosphate + L-Methionyl-tRNA (R03659, EC 6.1.1.10). Catalysed by methionyl-tRNA synthetase: TH63_13970.
L-Methionyl-tRNA + 10-Formyltetrahydrofolate <=> Tetrahydrofolate + N-Formylmethionyl-tRNA (R03940, EC 2.1.2.9). Catalysed by methionyl-tRNA formyltransferase: TH63_03510.
L-Phenylalanine => L-Phenylalanyl-tRNA(Phe). ATP + L-Phenylalanine + tRNA(Phe) <=> AMP + Diphosphate + L-Phenylalanyl-tRNA(Phe) (R03660, EC 6.1.1.20). Catalysed by phenylalanyl-tRNA synthetase alpha chain: TH63_15420; phenylalanyl-tRNA synthetase beta chain: TH63_14365.
L-Proline => L-Prolyl-tRNA(Pro). ATP + L-Proline + tRNA(Pro) <=> AMP + Diphosphate + L-Prolyl-tRNA(Pro) (R03661, EC 6.1.1.15). Catalysed by prolyl-tRNA synthetase: TH63_19240.
L-Serine => L-Seryl-tRNA(Ser). ATP + L-Serine + tRNA(Ser) <=> AMP + Diphosphate + L-Seryl-tRNA(Ser) (R03662, EC 6.1.1.11). Catalysed by seryl-tRNA synthetase: TH63_12820.
L-Threonine => L-Threonyl-tRNA(Thr). ATP + L-Threonine + tRNA(Thr) <=> AMP + Diphosphate + L-Threonyl-tRNA(Thr) (R03663, EC 6.1.1.3). Catalysed by threonyl-tRNA synthetase: TH63_07100.
L-Tryptophan => L-Tryptophanyl-tRNA(Trp). ATP + L-Tryptophan + tRNA(Trp) <=> AMP + Diphosphate + L-Tryptophanyl-tRNA(Trp) (R03664, EC 6.1.1.2). Catalysed by tryptophanyl-tRNA synthetase: TH63_09620.
L-Valine => L-Valyl-tRNA(Val). ATP + L-Valine + tRNA(Val) <=> AMP + Diphosphate + L-Valyl-tRNA(Val) (R03665, EC 6.1.1.9). Catalysed by valyl-tRNA synthetase: TH63_13085.
L-Aspartate => L-Aspartyl-tRNA(Asp). tRNA(Asp) + L-Aspartate + ATP <=> L-Aspartyl-tRNA(Asp) + Diphosphate + AMP (R05577, EC 6.1.1.12). Catalysed by aspartyl-tRNA synthetase: TH63_00285.
L-Glutamate => L-Glutamyl-tRNA(Glu). tRNA(Glu) + L-Glutamate + ATP <=> L-Glutamyl-tRNA(Glu) + Diphosphate + AMP (R05578, EC 6.1.1.17). Catalysed by glutamyl-tRNA synthetase: TH63_17480.
L-Serine => L-Seryl-tRNA(Sec). ATP + L-Serine + tRNA(Sec) <=> AMP + Diphosphate + L-Seryl-tRNA(Sec) (R08218, EC 6.1.1.11). Catalysed by seryl-tRNA synthetase: TH63_12820.

## Other genes on the map
TH63_15425: tRNA-Asn [K14220]
TH63_06690: tRNA-Asp [K14221]
TH63_06050: tRNA-Cys [K14222]
